Benzoate degradation - Mesorhizobium erdmanii
KEGG pathway merd00362
Organism: Mesorhizobium erdmanii (Prokaryotes > Bacteria > Alphaproteobacteria > Mesorhizobium)
The steps and any description are KEGG's general ones. This genome's genes are matched to them by orthology.
Class: Metabolism > Xenobiotics biodegradation and metabolism

[Reactions]
* 2-Hydroxycyclohexane-1-carbonyl-CoA => 2-Oxocyclohexane-1-carbonyl-CoA. 2-Hydroxycyclohexane-1-carbonyl-CoA + NAD+ <=> 2-Oxocyclohexane-1-carbonyl-CoA + NADH + H+ (R05582, EC 1.1.1.-). Catalysed by 2-hydroxycyclohexanecarboxyl-CoA dehydrogenase: EB233_28520.
* 2-Oxo-2,3-dihydrofuran-5-acetate => 3-Oxoadipate. 2-Oxo-2,3-dihydrofuran-5-acetate + H2O <=> 3-Oxoadipate (R02991, EC 3.1.1.24). Catalysed by 3-oxoadipate enol-lactonase: EB233_26175, pcaD (EB233_26215).
* Cyclohexane-1-carboxylate => trans-4-Hydroxycyclohexanecarboxylate. Cyclohexane-1-carboxylate + 2 Reduced ferredoxin + Oxygen + 2 H+ <=> trans-4-Hydroxycyclohexanecarboxylate + 2 Oxidized ferredoxin + H2O (R13327, EC 1.14.15.40). Catalysed by 3-phenylpropionate/trans-cinnamate dioxygenase ferredoxin reductase component: EB233_00215, EB233_02170; ferredoxin, 2Fe-2S: EB233_18770.
* Catechol => 2-Hydroxymuconate semialdehyde. Catechol + Oxygen <=> 2-Hydroxymuconate semialdehyde (R00816, EC 1.13.11.2). Catalysed by catechol 2,3-dioxygenase: EB233_21340.
* 2-Hydroxy-2,4-pentadienoate => 4-Hydroxy-2-oxopentanoate. 2-Hydroxy-2,4-pentadienoate + H2O <=> 4-Hydroxy-2-oxopentanoate (R02601, EC 4.2.1.80). Catalysed by 2-keto-4-pentenoate hydratase: EB233_24335.
* 2-Hydroxymuconate <=> gamma-Oxalocrotonate (R03966, EC 5.3.2.6). Catalysed by 4-oxalocrotonate tautomerase: EB233_23840, EB233_05035.
* 3-Oxoadipyl-CoA => Succinyl-CoA + Acetyl-CoA. Succinyl-CoA + Acetyl-CoA <=> CoA + 3-Oxoadipyl-CoA (R00829, EC 2.3.1.174). Catalysed by 3-oxoadipyl-CoA thiolase: pcaF (EB233_05650).
* 3,4-Dihydroxybenzoate => 3-Carboxy-cis,cis-muconate. 3,4-Dihydroxybenzoate + Oxygen <=> 3-Carboxy-cis,cis-muconate (R01631, EC 1.13.11.3). Catalysed by protocatechuate 3,4-dioxygenase, alpha subunit: pcaG (EB233_26200); protocatechuate 3,4-dioxygenase, beta subunit: pcaH (EB233_26205).
* 3-Carboxy-cis,cis-muconate => 2-Carboxy-2,5-dihydro-5-oxofuran-2-acetate. 2-Carboxy-2,5-dihydro-5-oxofuran-2-acetate <=> 3-Carboxy-cis,cis-muconate (R03307, EC 5.5.1.2). Catalysed by 3-carboxy-cis,cis-muconate cycloisomerase: EB233_26195.
* 2-Carboxy-2,5-dihydro-5-oxofuran-2-acetate <=> 2-Oxo-2,3-dihydrofuran-5-acetate. 2-Carboxy-2,5-dihydro-5-oxofuran-2-acetate <=> 2-Oxo-2,3-dihydrofuran-5-acetate + CO2 (R03470, EC 4.1.1.44). Catalysed by 4-carboxymuconolactone decarboxylase: pcaC (EB233_26210).
* 4-Hydroxybenzoate <=> 3,4-Dihydroxybenzoate. 4-Hydroxybenzoate + Oxygen + NADPH + H+ <=> 3,4-Dihydroxybenzoate + NADP+ + H2O (R01298, EC 1.14.13.2). Catalysed by p-hydroxybenzoate 3-monooxygenase: pobA (EB233_26190).
* 3-Hydroxypimeloyl-CoA => 3-Oxopimeloyl-CoA. 3-Hydroxypimeloyl-CoA + NAD+ <=> 3-Oxopimeloyl-CoA + NADH + H+ (R05305, EC 1.1.1.35). Catalysed by 3-hydroxyacyl-CoA dehydrogenase / enoyl-CoA hydratase / 3-hydroxybutyryl-CoA epimerase: EB233_32020; 3-hydroxyacyl-CoA dehydrogenase: EB233_05550.
* Glutaryl-CoA => Crotonoyl-CoA. Glutaryl-CoA + Electron-transferring flavoprotein <=> Crotonoyl-CoA + Reduced electron-transferring flavoprotein + CO2 (R02488, EC 1.3.8.6). Catalysed by glutaryl-CoA dehydrogenase: EB233_10785.
* Crotonoyl-CoA => (S)-3-Hydroxybutanoyl-CoA. (S)-3-Hydroxybutanoyl-CoA <=> Crotonoyl-CoA + H2O (R03026, EC 4.2.1.17). Catalysed by enoyl-CoA hydratase: EB233_32190; 3-hydroxyacyl-CoA dehydrogenase / enoyl-CoA hydratase / 3-hydroxybutyryl-CoA epimerase: EB233_32020.
* (S)-3-Hydroxybutanoyl-CoA => Acetoacetyl-CoA. (S)-3-Hydroxybutanoyl-CoA + NADP+ <=> Acetoacetyl-CoA + NADPH + H+ (R01976, EC 1.1.1.157). Catalysed by 3-hydroxybutyryl-CoA dehydrogenase: EB233_08110.
* Acetoacetyl-CoA => Acetyl-CoA. 2 Acetyl-CoA <=> CoA + Acetoacetyl-CoA (R00238, EC 2.3.1.9). Catalysed by acetyl-CoA C-acetyltransferase: EB233_24565, EB233_32025, EB233_06735.
* 3-Sulfocatechol => 2-Hydroxymuconate. 3-Sulfocatechol + Oxygen + H2O <=> 2-Hydroxymuconate + Sulfite (R07795, EC 1.13.11.2). Catalysed by catechol 2,3-dioxygenase: EB233_21340.
